L-threonine biosynthesis in Sphaerulina musiva SO2202

Class: Amino-acid biosynthesis. Proteins placed by automatic annotation (unreviewed entries).

Sub-pathway: L-threonine from L-aspartate
Step 3 of 5: homoserine dehydrogenase (EC 1.1.1.3). Genes: SEPMUDRAFT_150375 (M3D1Q7)
  L-homoserine + NADP(+) = L-aspartate 4-semialdehyde + NADPH + H(+) [RHEA:15761]
Step 4 of 5: homoserine kinase (EC 2.7.1.39). Genes: SEPMUDRAFT_149852 (N1QLG4)
  L-homoserine + ATP = O-phospho-L-homoserine + ADP + H(+) [RHEA:13985]

Not placed at a step:
Other members. Genes: SEPMUDRAFT_151358 (N1QEA7)
